Pathway: C5-Branched dibasic acid metabolism - Bacteroides zhangwenhongii
KEGG pathway bza00660
Organism: Bacteroides zhangwenhongii (Prokaryotes > Bacteria > Bacteroidota > Bacteroides)
Derived from the reference map by orthology, which does not show that the pathway is active here.
Only part of this genome's gene assignments is listed here.
Class: Metabolism > Carbohydrate metabolism

Isoleucine biosynthesis, pyruvate => 2-oxobutanoate (module M00535, complete in this genome):
Step 1: Pyruvate => (R)-2-Methylmalate. Reaction R07399.
Step 2: (R)-2-Methylmalate <=> 2-Methylmaleate. (R)-2-Methylmalate <=> 2-Methylmaleate + H2O (R03896, EC 4.2.1.35). Catalysed by 3-isopropylmalate/(R)-2-methylmalate dehydratase large subunit: leuC (ACNOHN_22970); 3-isopropylmalate/(R)-2-methylmalate dehydratase small subunit: leuD (ACNOHN_22965).
Step 3: 2-Methylmaleate <=> D-erythro-3-Methylmalate. 2-Methylmaleate + H2O <=> D-erythro-3-Methylmalate (R03898, EC 4.2.1.35). Catalysed by 3-isopropylmalate/(R)-2-methylmalate dehydratase large subunit: leuC; 3-isopropylmalate/(R)-2-methylmalate dehydratase small subunit: leuD.
Step 4: D-erythro-3-Methylmalate <=> 2-Oxobutanoate. 2-Oxobutanoate + CO2 + NADH + H+ <=> D-erythro-3-Methylmalate + NAD+ (R00994, EC 1.1.1.85). Catalysed by 3-isopropylmalate dehydrogenase: leuB (ACNOHN_22955).

Further reactions:
- Pyruvate => (S)-2-Acetolactate. (S)-2-Acetolactate + CO2 <=> 2 Pyruvate (R00226, EC 2.2.1.6). Catalysed by acetolactate synthase I/III small subunit: ilvN (ACNOHN_23810).

Modules complete in this genome:
- Isoleucine biosynthesis, pyruvate => 2-oxobutanoate (M00535)
